Pyrimidine synthesis in Ralstonia pickettii 52
Subsystem of AGORA2 Ralstonia pickettii 52, a genome-scale metabolic model of Ralstonia pickettii 52, version 2.01. It holds 9 reactions and 16 genes.

- 2 ATP + L-glutamine + Water + Bicarbonate => 2 ADP + Carbamoyl phosphate + L-glutamate + 2 proton + hydrogenphosphate in the cytosol. Carbamoyl-Phosphate Synthase (Glutamine-Hydrolysing) (EC 6.3.5.5), encoded by C0Q88_RS24955 and C0Q88_RS24965.
- L-aspartate + Carbamoyl phosphate => N-Carbamoyl-L-aspartate + proton + hydrogenphosphate in the cytosol. aspartate carbamoyltransferase (EC 2.1.3.2), encoded by C0Q88_RS05675.
- (S)-dihydroorotate + Water <=> N-Carbamoyl-L-aspartate + proton in the cytosol. Dihydroorotase (EC 3.5.2.3), encoded by C0Q88_RS04550 or C0Q88_RS05680.
- ATP + L-glutamine + Water + UTP => ADP + CTP + L-glutamate + 2 proton + hydrogenphosphate in the cytosol. CTP Synthase (Glutamine) (EC 6.3.4.2), encoded by C0Q88_RS08135.
- (S)-dihydroorotate + Ubiquinone-8 => Orotate + Ubiquinol-8 in the cytosol. dihydoorotic acid dehydrogenase (quinone8) (EC 1.3.5.2), encoded by C0Q88_RS22215.
- Orotate + 5-Phospho-alpha-D-ribose 1-diphosphate => Orotidine 5-phosphate + Diphosphate in the cytosol. Orotidine-5-phosphate pyrophosphate phosphoribosyltransferase (EC 2.4.2.10), encoded by C0Q88_RS02665.
- proton + Orotidine 5-phosphate => Carbon dioxide + UMP in the cytosol. Orotidine-5-Phosphate Decarboxylase (EC 4.1.1.23), encoded by C0Q88_RS18875.
- (S)-dihydroorotate + Menaquinone 8 => Menaquinol 8 + Orotate in the cytosol. dihydroorotic acid (menaquinone-8) (EC 1.3.5.2), encoded by C0Q88_RS22215.
- alpha-D-Ribose 5-phosphate + uracil <=> Water + Pseudouridine 5-phosphate in the cytosol. yUMP synthetase (EC 4.2.1.70), encoded by ((C0Q88_RS24585 or C0Q88_RS20825) and C0Q88_RS20215) or (unknown gene and C0Q88_RS05655 and C0Q88_RS07080 and C0Q88_RS20190 and C0Q88_RS22170 and unknown gene).